Glycine biosynthesis in Acetilactobacillus jinshanensis

Class: Amino-acid biosynthesis. Proteins placed by automatic annotation (unreviewed entries).

Sub-pathway: glycine from L-serine
Step 1 of 1: glycine hydroxymethyltransferase (EC 2.1.2.1). Genes: glyA (ELX58_05160, A0A4P6ZMS1)
  (6R)-5,10-methylene-5,6,7,8-tetrahydrofolate + glycine + H2O = (6S)-5,6,7,8-tetrahydrofolate + L-serine [RHEA:15481]
